One subsystem of EMBL GEMs Chryseobacterium koreense CCUG 49689, a genome-scale metabolic model of Chryseobacterium koreense CCUG 49689: 19 reactions and 14 genes.
The model file names no subsystems; reactions are grouped by the subsystem or pathway that their identifiers have in BiGG, VMH, KEGG or MetaCyc, so a group may be only a fragment of its pathway.

- D-Erythrose 4-phosphate + H2O + Phosphoenolpyruvate → 2-Dehydro-3-deoxy-D-arabino-heptonate 7-phosphate + Phosphate in the cytosol. 3-deoxy-D-arabino-heptulosonate 7-phosphate synthetase (EC 2.5.1.54), encoded by WP_048499253.1.
- 2-Dehydro-3-deoxy-D-arabino-heptonate 7-phosphate → 3-Dehydroquinate + Phosphate in the cytosol. 3-dehydroquinate synthase (EC 4.2.3.4), encoded by WP_048498829.1 or WP_048499172.1.
- 3-Dehydroquinate → 3-Dehydroshikimate + H2O in the cytosol. 3-dehydroquinate dehydratase, irreversible (EC 4.2.1.10), encoded by WP_048499993.1.
- 3-Dehydroshikimate + H+ + Nicotinamide adenine dinucleotide phosphate - reduced ⇌ Nicotinamide adenine dinucleotide phosphate + Shikimate in the cytosol. Shikimate dehydrogenase (EC 1.1.1.282), encoded by WP_048498549.1.
- ATP + Shikimate → ADP + H+ + Shikimate 5-phosphate in the cytosol. Shikimate kinase (EC 2.7.1.71), encoded by WP_048499172.1.
- Phosphoenolpyruvate + Shikimate 5-phosphate ⇌ 5-O-(1-Carboxyvinyl)-3-phosphoshikimate + Phosphate in the cytosol. 3-phosphoshikimate 1-carboxyvinyltransferase (EC 2.5.1.19), encoded by WP_048499971.1.
- 5-O-(1-Carboxyvinyl)-3-phosphoshikimate → Chorismate + Phosphate in the cytosol. Chorismate synthase (EC 4.2.3.5), encoded by WP_048500052.1.
- Chorismate + L-Glutamine → Anthranilate + L-Glutamate + H+ + Pyruvate in the cytosol. Anthranilate synthase (EC 4.1.3.27), encoded by WP_048499149.1 or WP_048499868.1 or (WP_048499149.1 and WP_048499868.1).
- Anthranilate + 5-Phospho-alpha-D-ribose 1-diphosphate → Diphosphate + N-(5-Phospho-D-ribosyl)anthranilate in the cytosol. Anthranilate phosphoribosyltransferase (EC 2.4.2.18), encoded by WP_048499868.1.
- N-(5-Phospho-D-ribosyl)anthranilate → 1-(2-Carboxyphenylamino)-1-deoxy-D-ribulose 5-phosphate in the cytosol. Phosphoribosylanthranilate isomerase (irreversible) (EC 5.3.1.24), no gene assigned.
- 1-(2-Carboxyphenylamino)-1-deoxy-D-ribulose 5-phosphate + H+ → C'-(3-Indolyl)-glycerol 3-phosphate + CO2 + H2O in the cytosol. Indole-3-glycerol-phosphate synthase (EC 4.1.1.48), no gene assigned.
- C'-(3-Indolyl)-glycerol 3-phosphate → Glyceraldehyde 3-phosphate + Indole in the cytosol. Tryptophan synthase (indoleglycerol phosphate) (EC 4.2.1.20), no gene assigned.
- H2O + L-Tryptophan ⇌ Indole + Ammonium + Pyruvate in the cytosol. Tryptophanase (L-tryptophan) (EC 4.1.99.1), encoded by WP_048498991.1.
- Indole + L-Serine → H2O + L-Tryptophan in the cytosol. Tryptophan synthase (indole) (EC 4.2.1.20), encoded by WP_048500412.1.
- 2-Oxoglutarate + L-Phenylalanine ⇌ L-Glutamate + Phenylpyruvate in the cytosol. Phenylalanine transaminase (EC 2.6.1.9), encoded by WP_048498100.1 or WP_048499896.1.
- 2-Oxoglutarate + L-Tyrosine ⇌ 3-(4-Hydroxyphenyl)pyruvate + L-Glutamate in the cytosol. Tyrosine transaminase (EC 2.6.1.1, 2.6.1.5, 2.6.1.57), encoded by WP_048498100.1 or WP_048499896.1.
- Coenzyme A + Phenylpyruvate + Ferredoxin (oxidized form 4:2) ⇌ CO2 + H+ + Phenylacetyl-CoA + Ferredoxin (reduced form 4:2) in the cytosol. Indolepyruvate ferredoxin oxidoreductase (phenylpyvurate), no gene assigned.
- Chorismate → Prephenate in the cytosol. Chorismate mutase (EC 5.4.99.5), encoded by WP_048499253.1.
- Nicotinamide adenine dinucleotide + Prephenate → 3-(4-Hydroxyphenyl)pyruvate + CO2 + Nicotinamide adenine dinucleotide - reduced in the cytosol. Prephenate dehydrogenase (EC 1.3.1.12), encoded by WP_048498565.1.

Subsystem: Tyrosine, Tryptophan, and Phenylalanine Metabolism